One subsystem of EMBL GEMs Xenophilus azovorans DSM 13620, a genome-scale metabolic model of Xenophilus azovorans DSM 13620: 54 reactions and 53 genes.
The model file names no subsystems; reactions are grouped by the subsystem or pathway that their identifiers have in BiGG, VMH, KEGG or MetaCyc, so a group may be only a fragment of its pathway.

- Butanoyl-CoA + Flavin adenine dinucleotide oxidized ⇌ Crotonoyl-CoA + Flavin adenine dinucleotide reduced in the cytosol. Acyl-CoA dehydrogenase (butanoyl-CoA) (EC 1.3.99.3), encoded by WP_038200770.1 or WP_038204678.1 or WP_038207304.1 or WP_038211218.1 or WP_038211810.1 or WP_038214548.1 or WP_038214716.1 or WP_038216343.1 or WP_051952798.1.
- (S)-3-Hydroxybutanoyl-CoA ⇌ Crotonoyl-CoA + H2O in the cytosol. 3-hydroxyacyl-CoA dehydratase (3-hydroxybutanoyl-CoA) (EC 4.2.1.55), encoded by WP_038200266.1 or WP_038200811.1 or WP_038207346.1 or WP_038208611.1 or WP_038210654.1 or WP_038211565.1 or WP_038212884.1 or WP_038216030.1 or WP_038216456.1 or WP_051952705.1 or WP_051952709.1 or WP_082321608.1.
- Flavin adenine dinucleotide oxidized + Hexanoyl-CoA (n-C6:0CoA) ⇌ Flavin adenine dinucleotide reduced + Trans-Hex-2-enoyl-CoA in the cytosol. Acyl-CoA dehydrogenase (hexanoyl-CoA) (EC 1.3.99.3), encoded by WP_038200770.1 or WP_038204678.1 or WP_038207304.1 or WP_038211218.1 or WP_038211810.1 or WP_038214548.1 or WP_038214716.1 or WP_038216343.1 or WP_051952798.1.
- (S)-3-Hydroxyhexanoyl-CoA ⇌ H2O + Trans-Hex-2-enoyl-CoA in the cytosol. 3-hydroxyacyl-CoA dehydratase (3-hydroxyhexanoyl-CoA) (EC 4.2.1.74), encoded by WP_038200266.1 or WP_038200763.1 or WP_038200811.1 or WP_038206497.1 or WP_038207346.1 or WP_038208611.1 or WP_038210654.1 or WP_038211565.1 or WP_038212884.1 or WP_038216030.1 or WP_051952709.1 or WP_082321608.1.
- Flavin adenine dinucleotide oxidized + Octanoyl-CoA (n-C8:0CoA) ⇌ Flavin adenine dinucleotide reduced + Trans-Oct-2-enoyl-CoA in the cytosol. Acyl-CoA dehydrogenase (octanoyl-CoA) (EC 1.3.99.3), encoded by WP_038200770.1 or WP_038204678.1 or WP_038207304.1 or WP_038211810.1 or WP_038214548.1 or WP_038214716.1 or WP_038216343.1 or WP_051952798.1.
- (S)-3-Hydroxyoctanoyl-CoA ⇌ H2O + Trans-Oct-2-enoyl-CoA in the cytosol. 3-hydroxyacyl-CoA dehydratase (3-hydroxyoctanoyl-CoA) (EC 4.2.1.74), encoded by WP_038200266.1 or WP_038200763.1 or WP_038200811.1 or WP_038206497.1 or WP_038207346.1 or WP_038208611.1 or WP_038210654.1 or WP_038211565.1 or WP_038212884.1 or WP_038216030.1 or WP_051952709.1 or WP_082321608.1.
- Dodecanoyl-CoA (n-C12:0CoA) + Flavin adenine dinucleotide oxidized → Trans-Dodec-2-enoyl-CoA + Flavin adenine dinucleotide reduced in the cytosol. Acyl-CoA dehydrogenase (dodecanoyl-CoA) (EC 1.3.99.3), encoded by WP_038200770.1 or WP_038204678.1 or WP_038207304.1 or WP_038211810.1 or WP_038214548.1 or WP_038214716.1 or WP_038216343.1 or WP_051952798.1.
- (S)-3-Hydroxydodecanoyl-CoA ⇌ Trans-Dodec-2-enoyl-CoA + H2O in the cytosol. 3-hydroxyacyl-CoA dehydratase (3-hydroxydodecanoyl-CoA) (EC 4.2.1.74), encoded by WP_038200266.1 or WP_038200811.1 or WP_038207346.1 or WP_038208611.1 or WP_038210654.1 or WP_038211565.1 or WP_038212884.1 or WP_038216030.1 or WP_051952709.1 or WP_082321608.1.
- Flavin adenine dinucleotide oxidized + Tetradecanoyl-CoA (n-C14:0CoA) ⇌ Flavin adenine dinucleotide reduced + Trans-Tetradec-2-enoyl-CoA in the cytosol. Acyl-CoA dehydrogenase (tetradecanoyl-CoA) (EC 1.3.99.3), encoded by WP_038200770.1 or WP_038204678.1 or WP_038207304.1 or WP_038211810.1 or WP_038214548.1 or WP_038214716.1 or WP_038216343.1 or WP_051952798.1.
- Tetradecenoyl-CoA (n-C14:1CoA) ⇌ Trans-Tetradec-2-enoyl-CoA in the cytosol. 3-cis-2-trans-enoyl-CoA isomerase (EC 5.3.3.8), encoded by WP_038200266.1 or WP_038200811.1 or WP_038207346.1 or WP_038208611.1 or WP_038212884.1 or WP_038216030.1 or WP_051952709.1 or WP_082321608.1 or WP_084217246.1.
- (S)-3-Hydroxytetradecanoyl-CoA ⇌ H2O + Trans-Tetradec-2-enoyl-CoA in the cytosol. 3-hydroxyacyl-CoA dehydratase (3-hydroxytetradecanoyl-CoA) (EC 4.2.1.74), encoded by WP_038200266.1 or WP_038200763.1 or WP_038200811.1 or WP_038206497.1 or WP_038207346.1 or WP_038208611.1 or WP_038210654.1 or WP_038211565.1 or WP_038212884.1 or WP_038216030.1 or WP_051952709.1 or WP_082321608.1.
- Flavin adenine dinucleotide oxidized + Stearoyl-CoA (n-C18:0CoA) ⇌ Flavin adenine dinucleotide reduced + Trans-Octadec-2-enoyl-CoA in the cytosol. Acyl-CoA dehydrogenase (octadecanoyl-CoA), encoded by WP_038200770.1 or WP_038204678.1 or WP_038207304.1 or WP_038211810.1 or WP_038214548.1 or WP_038214716.1 or WP_038216343.1 or WP_051952798.1.
- Octadecenoyl-CoA (n-C18:1CoA) ⇌ Trans-Octadec-2-enoyl-CoA in the cytosol. 3-cis-2-trans-enoyl-CoA isomerase (EC 5.3.3.8), encoded by WP_038200266.1 or WP_038200811.1 or WP_038207346.1 or WP_038208611.1 or WP_038212884.1 or WP_038216030.1 or WP_051952709.1 or WP_082321608.1 or WP_084217246.1.
- (S)-3-Hydroxyoctadecanoyl-CoA ⇌ H2O + Trans-Octadec-2-enoyl-CoA in the cytosol. 3-hydroxyacyl-CoA dehydratase (3-hydroxyoctadecanoyl-CoA) (EC 4.2.1.134), encoded by WP_038200266.1 or WP_038200811.1 or WP_038207346.1 or WP_038208611.1 or WP_038211565.1 or WP_038212884.1 or WP_038216030.1 or WP_051952709.1 or WP_082321608.1.
- Hexadecenoyl-CoA (n-C16:1CoA) ⇌ Trans-Hexadec-2-enoyl-CoA in the cytosol. 3-cis-2-trans-enoyl-CoA isomerase (EC 5.3.3.8), encoded by WP_038200266.1 or WP_038200811.1 or WP_038207346.1 or WP_038208611.1 or WP_038212884.1 or WP_038216030.1 or WP_051952709.1 or WP_082321608.1 or WP_084217246.1.
- Flavin adenine dinucleotide oxidized + Palmitoyl-CoA (n-C16:0CoA) ⇌ Flavin adenine dinucleotide reduced + Trans-Hexadec-2-enoyl-CoA in the cytosol. Acyl-CoA dehydrogenase (hexadecanoyl-CoA) (EC 1.3.99.3), encoded by WP_038200770.1 or WP_038204678.1 or WP_038207304.1 or WP_038211810.1 or WP_038214548.1 or WP_038214716.1 or WP_038216343.1 or WP_051952798.1.
- (S)-3-Hydroxyhexadecanoyl-CoA ⇌ H2O + Trans-Hexadec-2-enoyl-CoA in the cytosol. 3-hydroxyacyl-CoA dehydratase (3-hydroxyhexadecanoyl-CoA) (EC 4.2.1.74), encoded by WP_038200266.1 or WP_038200763.1 or WP_038200811.1 or WP_038206497.1 or WP_038207346.1 or WP_038208611.1 or WP_038210654.1 or WP_038211565.1 or WP_038212884.1 or WP_038216030.1 or WP_051952709.1 or WP_082321608.1.
- 2 Acetyl-CoA ⇌ Acetoacetyl-CoA + Coenzyme A in the cytosol. Acetyl-CoA C-acetyltransferase (EC 2.3.1.9), encoded by WP_038200658.1 or WP_038200740.1 or WP_038201088.1 or WP_038206505.1 or WP_038211166.1 or WP_038212823.1 or WP_038214530.1 or WP_038214717.1.
- Acetoacetyl-CoA + H+ + Nicotinamide adenine dinucleotide - reduced ⇌ (S)-3-Hydroxybutanoyl-CoA + Nicotinamide adenine dinucleotide in the cytosol. 3-hydroxyacyl-CoA dehydrogenase (acetoacetyl-CoA) (EC 1.1.1.35), encoded by WP_038200266.1 or WP_038202609.1 or WP_038211565.1 or WP_038216066.1.
- (S)-3-Hydroxybutanoyl-CoA + Nicotinamide adenine dinucleotide → Acetoacetyl-CoA + H+ + Nicotinamide adenine dinucleotide - reduced in the cytosol. 3-hydroxyacyl-CoA dehydrogenase (acetoacetyl-CoA) (EC 1.1.1.35), encoded by WP_038200266.1 or WP_038211565.1 or WP_038212900.1 or WP_038216456.1 or WP_084217246.1.
- Acetoacetyl-CoA + Coenzyme A → 2 Acetyl-CoA in the cytosol. 3-ketoacyl-CoA thiolase (EC 2.3.1.9), encoded by WP_038200225.1 or WP_038206505.1 or WP_038211223.1.
- Acetyl-CoA + Butanoyl-CoA ⇌ 3-Oxohexanoyl-CoA + Coenzyme A in the cytosol. Acetyl-CoA C-acyltransferase (butanoyl-CoA) (r) (EC 2.3.1.9), encoded by WP_038200658.1 or WP_038201088.1 or WP_038206505.1 or WP_038214530.1.
- 3-Oxohexanoyl-CoA + H+ + Nicotinamide adenine dinucleotide - reduced ⇌ (S)-3-Hydroxyhexanoyl-CoA + Nicotinamide adenine dinucleotide in the cytosol. 3-hydroxyacyl-CoA dehydrogenase (3-oxohexanoyl-CoA) (EC 1.1.1.35), encoded by WP_038200266.1 or WP_038202609.1 or WP_038211565.1 or WP_038214532.1 or WP_038216066.1.
- (S)-3-Hydroxyhexanoyl-CoA + Nicotinamide adenine dinucleotide → 3-Oxohexanoyl-CoA + H+ + Nicotinamide adenine dinucleotide - reduced in the cytosol. 3-hydroxyacyl-CoA dehydrogenase (3-oxohexanoyl-CoA) (EC 1.1.1.35), encoded by WP_038200266.1 or WP_038211565.1 or WP_038212900.1 or WP_084217246.1.
- Acetyl-CoA + Hexanoyl-CoA (n-C6:0CoA) ⇌ 3-Oxooctanoyl-CoA + Coenzyme A in the cytosol. Acetyl-CoA C-acyltransferase (hexanoyl-CoA) (r) (EC 2.3.1.9), encoded by WP_038200658.1 or WP_038201088.1 or WP_038206505.1 or WP_038214530.1.
- 3-Oxooctanoyl-CoA + H+ + Nicotinamide adenine dinucleotide - reduced ⇌ (S)-3-Hydroxyoctanoyl-CoA + Nicotinamide adenine dinucleotide in the cytosol. 3-hydroxyacyl-CoA dehydrogenase (3-oxooctanoyl-CoA) (EC 1.1.1.35), encoded by WP_038200266.1 or WP_038202609.1 or WP_038211565.1 or WP_038214532.1 or WP_038216066.1.
- (S)-3-Hydroxyoctanoyl-CoA + Nicotinamide adenine dinucleotide → 3-Oxooctanoyl-CoA + H+ + Nicotinamide adenine dinucleotide - reduced in the cytosol. 3-hydroxyacyl-CoA dehydrogenase (3-oxooctanoyl-CoA) (EC 1.1.1.35), encoded by WP_038200266.1 or WP_038211565.1 or WP_038212900.1 or WP_084217246.1.
- Acetyl-CoA + Octanoyl-CoA (n-C8:0CoA) ⇌ 3-Oxodecanoyl-CoA + Coenzyme A in the cytosol. Acetyl-CoA C-acyltransferase (octanoyl-CoA) (r) (EC 2.3.1.9), encoded by WP_038200658.1 or WP_038201088.1 or WP_038206505.1 or WP_038214530.1.
- 3-Oxodecanoyl-CoA + H+ + Nicotinamide adenine dinucleotide - reduced ⇌ (S)-3-Hydroxydecanoyl-CoA + Nicotinamide adenine dinucleotide in the cytosol. 3-hydroxyacyl-CoA dehydrogenase (3-oxodecanoyl-CoA) (EC 1.1.1.35), encoded by WP_038200266.1 or WP_038202609.1 or WP_038211565.1 or WP_038214532.1 or WP_038216066.1.
- (S)-3-Hydroxydecanoyl-CoA ⇌ Trans-Dec-2-enoyl-CoA + H2O in the cytosol. 3-hydroxyacyl-CoA dehydratase (3-hydroxydecanoyl-CoA) (EC 4.2.1.74), encoded by WP_038200266.1 or WP_038200763.1 or WP_038200811.1 or WP_038206497.1 or WP_038207346.1 or WP_038208611.1 or WP_038210654.1 or WP_038211565.1 or WP_038212884.1 or WP_038216030.1 or WP_051952709.1 or WP_082321608.1.
- Decanoyl-CoA (n-C10:0CoA) + Flavin adenine dinucleotide oxidized ⇌ Trans-Dec-2-enoyl-CoA + Flavin adenine dinucleotide reduced in the cytosol. Acyl-CoA dehydrogenase (decanoyl-CoA) (EC 1.3.99.3), encoded by WP_038200770.1 or WP_038204678.1 or WP_038207304.1 or WP_038211810.1 or WP_038214548.1 or WP_038214716.1 or WP_038216343.1 or WP_051952798.1.
- (S)-3-Hydroxydecanoyl-CoA + Nicotinamide adenine dinucleotide → 3-Oxodecanoyl-CoA + H+ + Nicotinamide adenine dinucleotide - reduced in the cytosol. 3-hydroxyacyl-CoA dehydrogenase (3-oxodecanoyl-CoA) (EC 1.1.1.35), encoded by WP_038200266.1 or WP_038211565.1 or WP_038212900.1 or WP_084217246.1.
- Acetyl-CoA + Dodecanoyl-CoA (n-C12:0CoA) ⇌ 3-Oxotetradecanoyl-CoA + Coenzyme A in the cytosol. Acetyl-CoA C-acyltransferase (dodecanoyl-CoA) (r) (EC 2.3.1.9), encoded by WP_038200658.1 or WP_038201088.1 or WP_038206505.1 or WP_038214530.1.
- 3-Oxotetradecanoyl-CoA + H+ + Nicotinamide adenine dinucleotide - reduced ⇌ (S)-3-Hydroxytetradecanoyl-CoA + Nicotinamide adenine dinucleotide in the cytosol. 3-hydroxyacyl-CoA dehydrogenase (3-oxotetradecanoyl-CoA) (EC 1.1.1.35), encoded by WP_038200266.1 or WP_038202609.1 or WP_038211565.1 or WP_038214532.1 or WP_038216066.1.
- (S)-3-Hydroxytetradecanoyl-CoA + Nicotinamide adenine dinucleotide → 3-Oxotetradecanoyl-CoA + H+ + Nicotinamide adenine dinucleotide - reduced in the cytosol. 3-hydroxyacyl-CoA dehydrogenase (3-oxotetradecanoyl-CoA) (EC 1.1.1.35), encoded by WP_038200266.1 or WP_038211565.1 or WP_038212900.1 or WP_084217246.1.
- Acetyl-CoA + Tetradecanoyl-CoA (n-C14:0CoA) ⇌ 3-Oxohexadecanoyl-CoA + Coenzyme A in the cytosol. Acetyl-CoA C-acyltransferase (tetradecanoyl-CoA) (r) (EC 2.3.1.9), encoded by WP_038200658.1 or WP_038201088.1 or WP_038206505.1 or WP_038214530.1.
- 3-Oxohexadecanoyl-CoA + H+ + Nicotinamide adenine dinucleotide - reduced ⇌ (S)-3-Hydroxyhexadecanoyl-CoA + Nicotinamide adenine dinucleotide in the cytosol. 3-hydroxyacyl-CoA dehydrogenase (3-oxohexadecanoyl-CoA) (EC 1.1.1.35), encoded by WP_038200266.1 or WP_038202609.1 or WP_038211565.1 or WP_038214532.1 or WP_038216066.1.
- (S)-3-Hydroxyhexadecanoyl-CoA + Nicotinamide adenine dinucleotide → 3-Oxohexadecanoyl-CoA + H+ + Nicotinamide adenine dinucleotide - reduced in the cytosol. 3-hydroxyacyl-CoA dehydrogenase (3-oxohexadecanoyl-CoA) (EC 1.1.1.35), encoded by WP_038200266.1 or WP_038211565.1 or WP_038212900.1 or WP_084217246.1.
- 3-Oxooctadecanoyl-CoA + Coenzyme A ⇌ Acetyl-CoA + Palmitoyl-CoA (n-C16:0CoA) in the cytosol. Acetyl-CoA acyltransferase (hexadecanoyl-CoA), (r), encoded by WP_038200225.1 or WP_038200658.1 or WP_038201088.1 or WP_038206505.1.
- Acetyl-CoA + ATP + Bicarbonate → ADP + H+ + Malonyl-CoA + Phosphate in the cytosol. Acetyl-CoA carboxylase (EC 6.4.1.2), encoded by WP_038208385.1 and WP_038210519.1 and WP_038210521.1 and WP_038218534.1.
- Acyl carrier protein + Malonyl-CoA ⇌ Coenzyme A + Malonyl-[acyl-carrier protein] in the cytosol. Malonyl-CoA-ACP transacylase (EC 2.3.1.86), encoded by WP_038208308.1 or (WP_038208308.1 and WP_038208314.1).
- Acetoacetyl-ACP + 14 H+ + 4 Malonyl-[acyl-carrier protein] + 10 Nicotinamide adenine dinucleotide phosphate - reduced → 4 Acyl carrier protein + 4 CO2 + Dodecanoyl-ACP (n-C12:0ACP) + 5 H2O + 10 Nicotinamide adenine dinucleotide phosphate in the cytosol. Fatty acid biosynthesis (n-C12:0), encoded by WP_038208311.1 and WP_038208317.1 and WP_038210372.1 and WP_038216989.1.
- Acyl carrier protein + Acetyl-CoA ⇌ Acetyl-ACP + Coenzyme A in the cytosol. Acetyl-CoA ACP transacylase (EC 2.3.1.86), encoded by WP_038208305.1 or WP_038208317.1 or WP_038210074.1 or WP_038210159.1 or WP_038210823.1 or (WP_038208305.1 and WP_038208314.1).
- Acetyl-ACP + H+ + Malonyl-[acyl-carrier protein] → Acyl carrier protein + Acetoacetyl-ACP + CO2 in the cytosol. Beta-ketoacyl-ACP synthase (EC 2.3.1.86), encoded by WP_038208108.1 or WP_038208305.1 or WP_038208317.1 or WP_038210074.1 or WP_038210823.1.
- Acetoacetyl-ACP + 17 H+ + 5 Malonyl-[acyl-carrier protein] + 12 Nicotinamide adenine dinucleotide phosphate - reduced → 5 Acyl carrier protein + 5 CO2 + 6 H2O + Myristoyl-ACP (n-C14:0ACP) + 12 Nicotinamide adenine dinucleotide phosphate in the cytosol. Fatty acid biosynthesis (n-C14:0), encoded by WP_038208311.1 and WP_038208317.1 and WP_038210372.1 and WP_038216989.1.
- Acetoacetyl-ACP + 20 H+ + 6 Malonyl-[acyl-carrier protein] + 14 Nicotinamide adenine dinucleotide phosphate - reduced → 6 Acyl carrier protein + 6 CO2 + 7 H2O + 14 Nicotinamide adenine dinucleotide phosphate + Palmitoyl-ACP (n-C16:0ACP) in the cytosol. Fatty acid biosynthesis (n-C16:0), encoded by WP_038208311.1 and WP_038208317.1 and WP_038210372.1 and WP_038216989.1.
- Dodecanoyl-ACP (n-C12:0ACP) + 2 H+ + Malonyl-[acyl-carrier protein] + Nicotinamide adenine dinucleotide phosphate - reduced → (R)-3-Hydroxytetradecanoyl-[acyl-carrier protein] + Acyl carrier protein + CO2 + Nicotinamide adenine dinucleotide phosphate in the cytosol. 3-hydroxy-myristoyl-ACP synthesis, encoded by WP_038208311.1 and WP_038208317.1.
- Acetyl-CoA + H+ + Malonyl-[acyl-carrier protein] → Acetoacetyl-ACP + CO2 + Coenzyme A in the cytosol. Beta-ketoacyl-ACP synthase (2) (EC 2.3.1.180), encoded by WP_038208305.1 or WP_038208317.1 or WP_038210074.1 or WP_038210159.1 or WP_038210823.1.
- H+ + Malonyl-[acyl-carrier protein] → Acetyl-ACP + CO2 in the cytosol. Malonyl-ACP decarboxylase (EC 4.1.1.87), encoded by WP_038208108.1 or WP_038208305.1 or WP_038208317.1 or WP_038210074.1 or WP_038210823.1.
- 3-Oxododecanoyl-CoA + Coenzyme A → Acetyl-CoA + Decanoyl-CoA (n-C10:0CoA) in the cytosol. Acetyl-CoA C-acyltransferase (decanoyl-CoA) (r) (EC 2.3.1.9), encoded by WP_038200658.1 or WP_038201088.1 or WP_038206505.1 or WP_038214530.1.
- 3-Oxododecanoyl-CoA + H+ + Nicotinamide adenine dinucleotide - reduced ⇌ (S)-3-Hydroxydodecanoyl-CoA + Nicotinamide adenine dinucleotide in the cytosol. 3-hydroxyacyl-CoA dehydrogenase (3-oxododecanoyl-CoA) (EC 1.1.1.35), encoded by WP_038200266.1 or WP_038202609.1 or WP_038211565.1 or WP_038214532.1 or WP_038216066.1.
- (S)-3-Hydroxydodecanoyl-CoA + Nicotinamide adenine dinucleotide → 3-Oxododecanoyl-CoA + H+ + Nicotinamide adenine dinucleotide - reduced in the cytosol. 3-hydroxyacyl-CoA dehydrogenase (3-oxododecanoyl-CoA) (EC 1.1.1.35), encoded by WP_038200266.1 or WP_038211565.1 or WP_038212900.1 or WP_084217246.1.
- 3-Oxooctadecanoyl-CoA + H+ + Nicotinamide adenine dinucleotide - reduced ⇌ (S)-3-Hydroxyoctadecanoyl-CoA + Nicotinamide adenine dinucleotide in the cytosol. 3-hydroxyacyl-CoA dehydrogenase (3-oxooctadecanoyl-CoA), peroxisomal (EC 1.1.1.35), encoded by WP_038200266.1 or WP_038202609.1 or WP_038211565.1 or WP_038216066.1.
- (S)-3-Hydroxyoctadecanoyl-CoA + Nicotinamide adenine dinucleotide → 3-Oxooctadecanoyl-CoA + H+ + Nicotinamide adenine dinucleotide - reduced in the cytosol. 3-hydroxyacyl-CoA dehydrogenase (3-oxooctadecanoyl-CoA) (EC 1.1.1.35), encoded by WP_038200266.1 or WP_038211565.1 or WP_084217246.1.

Subsystem: Membrane Lipid Metabolism